Glycolysis in Pelosinus fermentans JBW45
Subsystem of EMBL GEMs Pelosinus fermentans JBW45, a genome-scale metabolic model of Pelosinus fermentans JBW45. It holds 3 reactions and 2 genes.
The model file names no subsystems; reactions are grouped by the subsystem or pathway that their identifiers have in BiGG, VMH, KEGG or MetaCyc, so a group may be only a fragment of its pathway.

1. Dehydrogluconokinase (2DHGLCK), EC 2.7.1.13
   ATP + 2 H+ + 2-Dehydro-D-gluconate → ADP + 6-Phospho-2-dehydro-D-gluconate  (cytosol)
   Genes: WP_007955788.1

2. Phosphogluconate 2 dehydrogenase (PGLCNDH), EC 1.1.1.43
   Nicotinamide adenine dinucleotide phosphate - reduced + 6-Phospho-2-dehydro-D-gluconate ⇌ 6-Phospho-D-gluconate + 2 H+ + Nicotinamide adenine dinucleotide phosphate  (cytosol)
   Genes: WP_007955080.1

3. GADktpp, EC 1.1.99.3
   Flavin adenine dinucleotide oxidized [cytosol] + D-Gluconate [periplasm] ⇌ Flavin adenine dinucleotide reduced [cytosol] + 2-Dehydro-D-gluconate [periplasm]